Organism: Cupriavidus agavae. Proteins placed by automatic annotation (unreviewed entries).

Member: 3-deoxy-8-phosphooctulonate synthase (EC 2.5.1.55). Genes: kdsA (EV147_1598, A0A4V2FI51)
  D-arabinose 5-phosphate + phosphoenolpyruvate + H2O = 3-deoxy-alpha-D-manno-2-octulosonate-8-phosphate + phosphate [RHEA:14053]

Pathway: lipopolysaccharide biosynthesis (bacterial outer membrane biogenesis) in Cupriavidus agavae.
